S phase

Organism: Vigna radiata
Source: Plant Reactome R-VRA-9675781; GO: mitotic S phase (GO:0000084)

Inferred computationally, by protein orthology, from the curated rice pathway; names of forms and residue numbers follow that pathway's proteins.

Parent pathway: Mitosis
Child pathways:
- Synthesis of DNA

Members (sub-pathways included) (25): LOC106752850, LOC106753089, LOC106755147, LOC106756275, LOC106756431, LOC106756632, LOC106756798, LOC106757977, LOC106761082, LOC106761133, LOC106761155, LOC106762553, LOC106762699, LOC106764981, LOC106765093, LOC106765446, LOC106767223, LOC106768396, LOC106769591, LOC106769664, LOC106773866, LOC106775089, LOC106779647, LOC106780722, Vradi04g04060